# Multi-process regulation > phosphatidylinositol and inositol phosphate system > biosynthesis

Organism: Davidia involucrata
Source: MapMan bin assignment (PLAZA 5.0)

Multi-process regulation > phosphatidylinositol and inositol phosphate system > biosynthesis > phosphatidylinositol synthase (PIS) (2):
- Dinv41938
- Dinv43046

Multi-process regulation > phosphatidylinositol and inositol phosphate system > biosynthesis > lyso-phosphatidylinositol acyltransferase (LPIAT) (1):
Dinv40338

Multi-process regulation > phosphatidylinositol and inositol phosphate system > biosynthesis > myo-inositol-1-phosphate synthase (MIPS) (1):
Dinv16309

Multi-process regulation > phosphatidylinositol and inositol phosphate system > biosynthesis > phosphatidylinositol kinase activities (29):
Dinv01565, Dinv04417, Dinv05166, Dinv07731, Dinv07923, Dinv09571, Dinv10476, Dinv12045, Dinv12994, Dinv15280, Dinv15576, Dinv17467, Dinv19369, Dinv20387, Dinv24344, Dinv24834, Dinv25500, Dinv27374, Dinv29285, Dinv32025, Dinv32593, Dinv34013, Dinv34901, Dinv35816, Dinv37342,
Dinv37521, Dinv37822, Dinv38824, Dinv42085

Multi-process regulation > phosphatidylinositol and inositol phosphate system > biosynthesis > inositol phosphate kinase activities (10):
- Dinv01220
- Dinv01389
- Dinv13696
- Dinv25236
- Dinv28978
- Dinv29142
- Dinv33247
- Dinv33714
- Dinv34993
- Dinv36112

Identifier: 27.5.1
Parent bin: Multi-process regulation > phosphatidylinositol and inositol phosphate system
Child terms with annotated genes: Multi-process regulation > phosphatidylinositol and inositol phosphate system > biosynthesis > phosphatidylinositol synthase (PIS) (2); Multi-process regulation > phosphatidylinositol and inositol phosphate system > biosynthesis > lyso-phosphatidylinositol acyltransferase (LPIAT) (1); Multi-process regulation > phosphatidylinositol and inositol phosphate system > biosynthesis > myo-inositol-1-phosphate synthase (MIPS) (1); Multi-process regulation > phosphatidylinositol and inositol phosphate system > biosynthesis > phosphatidylinositol kinase activities (29); Multi-process regulation > phosphatidylinositol and inositol phosphate system > biosynthesis > inositol phosphate kinase activities (10)
